Organism: Carpinus fangiana
Source: MapMan bin assignment (PLAZA 5.0)

Component D2/PsbD (1):
Cfa010051

Component CP47/PsbB (1):
Cfa021573

Component CP43/PsbC (1):
Cfa021579

MapMan bin: Photosynthesis > photophosphorylation > photosystem II > PS-II complex > reaction center complex
Identifier: 1.1.1.2.1
Parent bin: Photosynthesis > photophosphorylation > photosystem II > PS-II complex
Child terms with annotated genes: Photosynthesis > photophosphorylation > photosystem II > PS-II complex > reaction center complex > component D2/PsbD (1); Photosynthesis > photophosphorylation > photosystem II > PS-II complex > reaction center complex > component CP47/PsbB (1); Photosynthesis > photophosphorylation > photosystem II > PS-II complex > reaction center complex > component CP43/PsbC (1)
